# Monobactam biosynthesis - Nitrosopumilus zosterae
KEGG pathway nzt00261
Organism: Nitrosopumilus zosterae (Prokaryotes > Archaea > Nitrososphaerota > Nitrosopumilus)
The steps and any description are KEGG's general ones. This genome's genes are matched to them by orthology.
Class: Metabolism > Biosynthesis of other secondary metabolites

[Reactions]
  L-Aspartate => 4-Phospho-L-aspartate. ATP + L-Aspartate <=> ADP + 4-Phospho-L-aspartate (R00480, EC 2.7.2.4). Catalysed by aspartate kinase: NZOSNM25_001893, NZOSNM25_000053.
  Sulfate => Adenylyl sulfate. ATP + Sulfate <=> Diphosphate + Adenylyl sulfate (R00529, EC 2.7.7.4). Catalysed by sulfate adenylyltransferase: NZOSNM25_002061.

[Other genes on the map]
  NZOSNM25_000200: aspartate-semialdehyde dehydrogenase [K00133; EC 1.2.1.11]
